A KEGG organism pathway
Organism: Xanthobacter versatilis (Prokaryotes > Bacteria > Alphaproteobacteria > Xanthobacter)
Projected from a reference pathway through KEGG orthologs, so not all of it need apply to this organism.

Reaction sequence 1
Step 1: Benzoate => (1R,6S)-1,6-Dihydroxycyclohexa-2,4-diene-1-carboxylate. Benzoate + NADH + H+ + Oxygen <=> (1R,6S)-1,6-Dihydroxycyclohexa-2,4-diene-1-carboxylate + NAD+ (R05621, EC 1.14.12.10). Catalysed by benzoate/toluate 1,2-dioxygenase subunit alpha: Xaut_1134; benzoate/toluate 1,2-dioxygenase subunit beta: Xaut_1135; benzoate/toluate 1,2-dioxygenase reductase component: Xaut_1051, Xaut_1136.
Step 2: (1R,6S)-1,6-Dihydroxycyclohexa-2,4-diene-1-carboxylate => Catechol. (1R,6S)-1,6-Dihydroxycyclohexa-2,4-diene-1-carboxylate + NAD+ <=> Catechol + NADH + CO2 + H+ (R00813, EC 1.3.1.25). Catalysed by dihydroxycyclohexadiene carboxylate dehydrogenase: Xaut_4355.
Step 3: New starting compound: Toluate => cis-1,2-Dihydroxy-4-methylcyclohexa-3,5-diene-1-carboxylate. Toluate + Oxygen + NADH + H+ <=> cis-1,2-Dihydroxy-4-methylcyclohexa-3,5-diene-1-carboxylate + NAD+ (R05290, EC 1.14.12.-). Catalysed by benzoate/toluate 1,2-dioxygenase subunit alpha: Xaut_1134; benzoate/toluate 1,2-dioxygenase subunit beta: Xaut_1135; benzoate/toluate 1,2-dioxygenase reductase component: Xaut_1051, Xaut_1136.
Step 4: cis-1,2-Dihydroxy-4-methylcyclohexa-3,5-diene-1-carboxylate => 4-Methylcatechol. cis-1,2-Dihydroxy-4-methylcyclohexa-3,5-diene-1-carboxylate + NAD+ <=> 4-Methylcatechol + CO2 + NADH + H+ (R05292, EC 1.3.1.67). Catalysed by dihydroxycyclohexadiene carboxylate dehydrogenase: Xaut_4355.
Step 5: New starting compound: o-Toluate => 1,2-Dihydroxy-6-methylcyclohexa-3,5-dienecarboxylate. o-Toluate + Oxygen + NADH + H+ <=> 1,2-Dihydroxy-6-methylcyclohexa-3,5-dienecarboxylate + NAD+ (R05428, EC 1.14.12.-). Catalysed by benzoate/toluate 1,2-dioxygenase subunit alpha: Xaut_1134; benzoate/toluate 1,2-dioxygenase subunit beta: Xaut_1135; benzoate/toluate 1,2-dioxygenase reductase component: Xaut_1051, Xaut_1136.
Step 6: 1,2-Dihydroxy-6-methylcyclohexa-3,5-dienecarboxylate => 2,3-Dihydroxytoluene. 1,2-Dihydroxy-6-methylcyclohexa-3,5-dienecarboxylate + NAD+ <=> 2,3-Dihydroxytoluene + NADH + CO2 + H+ (R05314, EC 1.3.1.68). Catalysed by dihydroxycyclohexadiene carboxylate dehydrogenase: Xaut_4355.
Step 7: New starting compound: m-Methylbenzoate => 1,6-Dihydroxy-5-methylcyclohexa-2,4-dienecarboxylate. m-Methylbenzoate + NADH + Oxygen + H+ <=> 1,6-Dihydroxy-5-methylcyclohexa-2,4-dienecarboxylate + NAD+ (R05665, EC 1.14.12.-). Catalysed by benzoate/toluate 1,2-dioxygenase subunit alpha: Xaut_1134; benzoate/toluate 1,2-dioxygenase subunit beta: Xaut_1135; benzoate/toluate 1,2-dioxygenase reductase component: Xaut_1051, Xaut_1136.
Step 8: 1,6-Dihydroxy-5-methylcyclohexa-2,4-dienecarboxylate => 2,3-Dihydroxytoluene. 1,6-Dihydroxy-5-methylcyclohexa-2,4-dienecarboxylate + NAD+ <=> 2,3-Dihydroxytoluene + CO2 + NADH + H+ (R05309, EC 1.3.1.-). Catalysed by dihydroxycyclohexadiene carboxylate dehydrogenase: Xaut_4355.

Further reactions
- 2-Hydroxy-2,4-pentadienoate => 4-Hydroxy-2-oxopentanoate. 2-Hydroxy-2,4-pentadienoate + H2O <=> 4-Hydroxy-2-oxopentanoate (R02601, EC 4.2.1.80). Catalysed by 2-keto-4-pentenoate hydratase: Xaut_0936.
- 4-Hydroxy-2-oxopentanoate => Pyruvate + Acetaldehyde. Acetaldehyde + Pyruvate <=> 4-Hydroxy-2-oxopentanoate (R00750, EC 4.1.3.39). Catalysed by 4-hydroxy 2-oxovalerate aldolase: Xaut_0938.
- Acetaldehyde <=> Acetyl-CoA. Acetaldehyde + CoA + NAD+ <=> Acetyl-CoA + NADH + H+ (R00228, EC 1.2.1.10). Catalysed by acetaldehyde dehydrogenase: Xaut_0937.
- 4-Methylcatechol => 2-Hydroxy-5-methyl-cis,cis-muconic semialdehyde. 4-Methylcatechol + Oxygen <=> 2-Hydroxy-5-methyl-cis,cis-muconic semialdehyde (R05295, EC 1.13.11.2). Catalysed by catechol 2,3-dioxygenase: Xaut_1199.
- 2-Hydroxy-5-methyl-cis,cis-muconate <=> 2-Oxo-5-methyl-cis-muconate (R05389, EC 5.3.2.6). Catalysed by 4-oxalocrotonate tautomerase: Xaut_1169.
- Toluate => cis-1,2-Dihydroxy-4-methylcyclohexa-3,5-diene-1-carboxylate. Toluate + Oxygen + NADPH + H+ <=> cis-1,2-Dihydroxy-4-methylcyclohexa-3,5-diene-1-carboxylate + NADP+ (R05291, EC 1.14.12.-). Catalysed by benzoate/toluate 1,2-dioxygenase subunit alpha: Xaut_1134; benzoate/toluate 1,2-dioxygenase subunit beta: Xaut_1135; benzoate/toluate 1,2-dioxygenase reductase component: Xaut_1051, Xaut_1136.
- cis-1,2-Dihydroxy-4-methylcyclohexa-3,5-diene-1-carboxylate => 4-Methylcatechol. cis-1,2-Dihydroxy-4-methylcyclohexa-3,5-diene-1-carboxylate + NADP+ <=> 4-Methylcatechol + CO2 + NADPH + H+ (R05293, EC 1.3.1.67). Catalysed by dihydroxycyclohexadiene carboxylate dehydrogenase: Xaut_4355.
- 2,3-Dihydroxytoluene => 2-Hydroxy-6-keto-2,4-heptadienoate. 2,3-Dihydroxytoluene + Oxygen <=> 2-Hydroxy-6-keto-2,4-heptadienoate (R04089, EC 1.13.11.2). Catalysed by catechol 2,3-dioxygenase: Xaut_1199.

Name of this pathway: Xylene degradation - Xanthobacter versatilis
KEGG pathway xau00622
Class: Metabolism > Xenobiotics biodegradation and metabolism

Modules complete in this genome
- Benzoate degradation, benzoate => catechol / methylbenzoate => methylcatechol (M00551)
